Pathway: Base excision repair - Mycolicibacterium psychrotolerans
KEGG pathway mpsc03410
Organism: Mycolicibacterium psychrotolerans (Prokaryotes > Bacteria > Actinomycetota > Mycolicibacterium)
Projected from a reference pathway through KEGG orthologs, so not all of it need apply to this organism.
Class: Genetic Information Processing > Replication and repair

## Genes
- nth (MPSYJ_14810): endonuclease III [K10773; EC 3.2.2.-, 4.2.99.18]
- ung (MPSYJ_45170): uracil-DNA glycosylase [K03648; EC 3.2.2.27]
- mutY (MPSYJ_15500): adenine DNA glycosylase [K03575; EC 3.2.2.31]
- MPSYJ_37730: putative 3-methyladenine DNA glycosylase [K03652; EC 3.2.2.21]
- MPSYJ_19700: putative formamidopyrimidine-DNA glycosylase [K10563; EC 3.2.2.23, 4.2.99.18]
- fpg (MPSYJ_44980): formamidopyrimidine-DNA glycosylase [K10563; EC 3.2.2.23, 4.2.99.18]
- MPSYJ_27690: formamidopyrimidine-DNA glycosylase [K05522; EC 3.2.2.-, 4.2.99.18]
- MPSYJ_50910: endonuclease VIII [K05522; EC 3.2.2.-, 4.2.99.18]
- MPSYJ_25110: DNA-3-methyladenine glycosylase [K13529; EC 3.2.2.21]
- tag (MPSYJ_23600): DNA-3-methyladenine glycosylase I [K01246; EC 3.2.2.20]
- MPSYJ_24080: uracil-DNA glycosylase [K21929; EC 3.2.2.27]
- MPSYJ_37100: uracil-DNA glycosylase [K21929; EC 3.2.2.27]
- xth_1 (MPSYJ_03450): exodeoxyribonuclease III [K01142; EC 3.1.11.2]
- xth_2 (MPSYJ_51810): exodeoxyribonuclease III [K01142; EC 3.1.11.2]
- MPSYJ_54150: deoxyribonuclease IV [K01151; EC 3.1.21.2]
- MPSYJ_38330: DNA polymerase I [K02335; EC 2.7.7.7]
- ligA (MPSYJ_45510): DNA ligase A [K01972; EC 6.5.1.2]
